Carbapenem biosynthesis - Leptotrichia mesophila
KEGG pathway lmes00332
Organism: Leptotrichia mesophila (Prokaryotes > Bacteria > Fusobacteriota > Leptotrichia)
The steps and any description are KEGG's general ones. This genome's genes are matched to them by orthology.
Only part of this genome's gene assignments is listed here.
Class: Metabolism > Biosynthesis of other secondary metabolites

Reactions:
* L-Glutamate => L-Glutamyl 5-phosphate. ATP + L-Glutamate <=> ADP + L-Glutamyl 5-phosphate (R00239, EC 2.7.2.11). Catalysed by glutamate 5-kinase: proB (AB8B23_02265).
